A KEGG organism pathway
Organism: Solidesulfovibrio carbinolicus (Prokaryotes > Bacteria > Thermodesulfobacteriota > Solidesulfovibrio)
Genes are placed on KEGG's reference pathway by orthology. The organism may not use every step.

Genes
* fliE (C3Y92_19370): flagellar hook-basal body complex protein FliE [K02408]
* fliF (C3Y92_19375): flagellar M-ring protein FliF [K02409]
* fliG (C3Y92_19380): flagellar motor switch protein FliG [K02410]
* C3Y92_19385: flagellar assembly protein FliH [K02411]
* fliI (C3Y92_19390): flagellum-specific ATP synthase FliI [K02412; EC 7.4.2.8]
* fliJ (C3Y92_02070): flagellar export protein FliJ [K02413]
* C3Y92_14200: flagellar hook-length control protein FliK [K02414]
* C3Y92_04935: flagellar FliL protein [K02415]
* C3Y92_11530: flagellar basal body protein FliL [K02415]
* C3Y92_12465: flagellar basal body protein FliL [K02415]
* C3Y92_19880: flagellar basal body protein FliL [K02415]
* fliM (C3Y92_10870): flagellar motor switch protein FliM [K02416]
* fliN (C3Y92_19885): flagellar motor switch protein FliN [K02417]
* fliO (C3Y92_19890): flagellar biosynthetic protein FliO [K02418]
* fliP (C3Y92_19895): flagellar biosynthetic protein FliP [K02419]
* fliQ (C3Y92_19900): flagellar biosynthetic protein FliQ [K02420]
* fliR (C3Y92_11495): flagellar biosynthetic protein FliR [K02421]
* flhA (C3Y92_11505): flagellar biosynthesis protein FlhA [K02400]
* flhB (C3Y92_11500): flagellar biosynthesis protein FlhB [K02401]
* flgA (C3Y92_06375): flagella basal body P-ring formation protein FlgA [K02386]
* flgB (C3Y92_19360): flagellar basal body rod protein FlgB [K02387]
* flgC (C3Y92_19365): flagellar basal body rod protein FlgC [K02388]
* C3Y92_14195: flagellar biosynthesis protein FlgD [K02389]
* C3Y92_13340: flagellar biosynthesis protein FlgE [K02390]
* C3Y92_14190: flagellar hook protein FlgE [K02390]
* flgF (C3Y92_06365): flagellar basal-body rod protein FlgF [K02391]
* flgG (C3Y92_06370): flagellar basal-body rod protein FlgG [K02392]
* flgH (C3Y92_06380): flagellar basal body L-ring protein [K02393]
* flgI (C3Y92_06385): flagellar biosynthesis protein FlgA [K02394]
* flgK (C3Y92_06400): flagellar hook-associated protein FlgK [K02396]
* flgL (C3Y92_06405): flagellar hook-associated protein 3 [K02397]
* C3Y92_06610: hypothetical protein [K02406]
* C3Y92_14185: flagellin [K02406]
* C3Y92_14800: flagellin [K02406]
* C3Y92_15790: hypothetical protein [K02406]
* C3Y92_18410: flagellin [K02406]
* C3Y92_18415: flagellar hook protein [K02407]
* fliS (C3Y92_18420): flagellar export chaperone FliS [K02422]
* motA (C3Y92_02810): flagellar motor stator protein MotA [K02556]
* C3Y92_13470: chemotaxis protein MotA [K02556]
* C3Y92_14725: motility protein A [K02556]
* motA (C3Y92_16735): flagellar motor stator protein MotA [K02556]
* C3Y92_02815: chemotaxis protein MotB [K02557]
* C3Y92_13475: chemotaxis protein MotB [K02557]
* C3Y92_14720: flagellar motor protein MotB [K02557]
* C3Y92_16740: chemotaxis protein MotB [K02557]
* flgM (C3Y92_06420): flagellar biosynthesis anti-sigma factor FlgM [K02398]
* C3Y92_09900: RNA polymerase sigma factor RpoD [K03086]
* rpoN (C3Y92_11950): RNA polymerase sigma-54 factor [K03092]
* C3Y92_11520: FliA/WhiG family RNA polymerase sigma factor [K02405]

This pathway is Flagellar assembly - Solidesulfovibrio carbinolicus.
KEGG pathway dcb02040
Class: Cellular Processes > Cell motility
